# Vradi04g10030 targets

Organism: Vigna radiata
Source: PlantRegMap
Method: promoter scan with the factor's binding motif, no further support

Genes with the motif in their promoter (722):
Vradi0147s00080, Vradi0207s00130, Vradi0565s00010, Vradi04g05550, Vradi0048s00670, Vradi0147s00190, Vradi07g04350, Vradi0264s00210, Vradi07g23380, Vradi0007s01370, Vradi07g24780, Vradi03g06230, Vradi06g16300, Vradi0176s00040, Vradi05g07140, Vradi0007s02310, Vradi10g04110, Vradi07g01720, Vradi11g05280, Vradi04g00590, Vradi2142s00010, Vradi0043s00120, Vradi05g15600, Vradi07g27640, Vradi0043s00240,
Vradi07g30800, Vradi08g07940, Vradi05g06070, Vradi03g08540, Vradi11g03220, Vradi05g05300, Vradi04g03520, Vradi05g03210, Vradi07g29980, Vradi02g08560, Vradi08g05710, Vradi05g01480, Vradi01g02140, Vradi0007s01820, Vradi0048s00150, Vradi08g20760, Vradi04g10510, Vradi04g01750, Vradi04g04300, Vradi07g14560, Vradi0364s00080, Vradi0246s00330, Vradi01g07750, Vradi11g02420, Vradi05g01660,
Vradi08g17120, Vradi01g02460, Vradi10g13000, Vradi0185s00040, Vradi07g24770, Vradi10g02970, Vradi11g12050, Vradi06g04350, Vradi0195s00020, Vradi02g07720, Vradi02g04720, Vradi08g15210, Vradi02g06720, Vradi05g10140, Vradi07g16520, Vradi11g12920, Vradi07g09880, Vradi01g10260, Vradi01g12490, Vradi02g01040, Vradi02g02050, Vradi0315s00080, Vradi07g28240, Vradi01g08090, Vradi0137s00040,
Vradi10g03760, Vradi05g00660, Vradi05g11400, Vradi0349s00120, Vradi08g01220, Vradi0007s01110, Vradi02g12730, Vradi03g06060, Vradi11g10080, Vradi05g21230, Vradi07g30640, Vradi0083s01080, Vradi01g01650, Vradi08g07860, Vradi01g06380, Vradi04g01780, Vradi02g02030, Vradi05g11750, Vradi04g02470, Vradi06g13390, Vradi07g31420, Vradi07g24290, Vradi07g12390, Vradi08g06240, Vradi0267s00140,
Vradi06g09560, Vradi07g31200, Vradi08g17780, Vradi06g09480, Vradi08g20260, Vradi10g08690, Vradi08g18430, Vradi08g08580, Vradi08g16320, Vradi07g24530, Vradi08g04560, Vradi06g02220, Vradi05g06960, Vradi09g04400, Vradi05g08640, Vradi0365s00030, Vradi07g18630, Vradi06g01090, Vradi05g11640, Vradi04g02000, Vradi05g00620, Vradi07g03770, Vradi11g10650, Vradi0198s00100, Vradi07g10940,
Vradi06g00640, Vradi0268s00040, Vradi04g00490, Vradi07g26380, Vradi02g08130, Vradi05g17830, Vradi06g11410, Vradi11g12110, Vradi07g11050, Vradi06g05070, Vradi03g01230, Vradi01g11640, Vradi07g11680, Vradi0007s01870, Vradi07g22300, Vradi07g26370, Vradi08g22240, Vradi08g23120, Vradi0051s00150, Vradi01g01190, Vradi05g07990, Vradi02g03510, Vradi07g09300, Vradi07g14350, Vradi08g10140,
Vradi08g11780, Vradi0108s00130, Vradi07g00570, Vradi04g04270, Vradi07g08350, Vradi03g04250, Vradi0043s00080, Vradi06g11640, Vradi10g04250, Vradi01g14410, Vradi07g26110, Vradi0086s00270, Vradi0180s00170, Vradi06g00300, Vradi11g03660, Vradi06g00050, Vradi04g09670, Vradi0415s00060, Vradi06g01420, Vradi04g08820, Vradi0264s00030, Vradi05g16270, Vradi1137s00010, Vradi10g02790, Vradi11g08850,
Vradi07g21420, Vradi08g03250, Vradi07g29240, Vradi10g03260, Vradi04g07720, Vradi0169s00210, Vradi07g29870, Vradi02g13300, Vradi05g15560, Vradi07g06470, Vradi0083s00310, Vradi0373s00070, Vradi0169s00040, Vradi09g01310, Vradi06g00060, Vradi0129s00280, Vradi07g01580, Vradi05g16350, Vradi07g08910, Vradi01g12500, Vradi06g05200, Vradi08g14890, Vradi0194s00310, Vradi0023s00820, Vradi08g03750,
Vradi07g14850, Vradi07g22890, Vradi05g14040, Vradi04g07820, Vradi01g09710, Vradi06g01660, Vradi09g03920, Vradi02g08510, Vradi07g21930, Vradi10g10720, Vradi07g10530, Vradi07g13850, Vradi08g12830, Vradi08g16410, Vradi05g17670, Vradi05g10320, Vradi0051s00130, Vradi10g08320, Vradi0337s00110, Vradi0134s00250, Vradi01g05650, Vradi05g23140, Vradi08g02470, Vradi0190s00170, Vradi0023s00910,
Vradi0223s00270, Vradi08g21960, Vradi0158s00570, Vradi08g14060, Vradi0190s00350, Vradi08g09380, Vradi07g00190, Vradi04g02740, Vradi03g09540, Vradi07g27840, Vradi06g02060, Vradi09g02530, Vradi07g00040, Vradi03g06370, Vradi04g08810, Vradi0178s00030, Vradi07g20680, Vradi11g11740, Vradi01g00960, Vradi07g06950, Vradi08g12200, Vradi02g10480, Vradi07g14740, Vradi09g09190, Vradi09g09130,
Vradi08g18750, Vradi01g09750, Vradi04g11060, Vradi06g06180, Vradi09g07500, Vradi08g22810, Vradi01g09070, Vradi02g00550, Vradi08g12860, Vradi02g04620, Vradi01g09180, Vradi0399s00040, Vradi06g08810, Vradi02g00980, Vradi11g13420, Vradi07g08600, Vradi07g19000, Vradi07g22370, Vradi07g03440, Vradi05g03540, Vradi08g00100, Vradi09g07970, Vradi01g08290, Vradi06g04890, Vradi0410s00040,
Vradi03g03550, Vradi03g07640, Vradi06g10200, Vradi04g06950, Vradi07g01910, Vradi05g11270, Vradi08g22030, Vradi08g07440, Vradi11g11290, Vradi06g00650, Vradi11g02410, Vradi07g26740, Vradi01g10370, Vradi07g06170, Vradi08g07210, Vradi0083s00380, Vradi0153s00540, Vradi09g09730, Vradi02g12590, Vradi02g09630, Vradi03g09250, Vradi06g12990, Vradi05g14950, Vradi11g06820, Vradi08g22260,
Vradi04g02690, Vradi0160s00270, Vradi08g00860, Vradi0086s00440, Vradi08g09490, Vradi08g19410, Vradi07g21010, Vradi07g15200, Vradi03g04520, Vradi06g15180, Vradi0315s00040, Vradi0091s00060, Vradi07g12070, Vradi06g12780, Vradi04g03920, Vradi07g06390, Vradi07g11590, Vradi05g14160, Vradi03g03410, Vradi0214s00210, Vradi07g04430, Vradi04g10490, Vradi11g09940, Vradi07g30250, Vradi10g05940,
Vradi0189s00040, Vradi0007s00710, Vradi0160s00200, Vradi05g03380, Vradi11g02600, Vradi0319s00040, Vradi05g06420, Vradi01g00290, Vradi0347s00040, Vradi11g03250, Vradi10g09120, Vradi07g16070, Vradi08g14250, Vradi06g09890, Vradi0129s00090, Vradi08g08630, Vradi10g10050, Vradi10g03370, Vradi05g17850, Vradi04g05950, Vradi05g03350, Vradi11g08550, Vradi07g11290, Vradi02g01950, Vradi07g18450,
Vradi0421s00080, Vradi10g05470, Vradi07g14820, Vradi10g10470, Vradi03g00360, Vradi09g00380, Vradi03g06980, Vradi09g00130, Vradi0160s00140, Vradi10g02010, Vradi0043s00010, Vradi07g30340, Vradi05g22740, Vradi03g04620, Vradi04g04780, Vradi05g02040, Vradi01g11900, Vradi07g20310, Vradi02g13510, Vradi07g08090, Vradi02g06160, Vradi07g10430, Vradi11g02210, Vradi11g02830, Vradi04g02520,
Vradi08g11380, Vradi01g05110, Vradi06g15350, Vradi01g09530, Vradi07g14670, Vradi02g06570, Vradi10g06770, Vradi04g05400, Vradi04g03070, Vradi0183s00180, Vradi01g06590, Vradi07g27870, Vradi05g11660, Vradi04g03910, Vradi08g22450, Vradi0871s00020, Vradi04g09100, Vradi09g03430, Vradi09g07980, Vradi08g08150, Vradi04g09800, Vradi05g19830, Vradi07g16600, Vradi05g04740, Vradi0133s00110,
Vradi07g29710, Vradi02g02260, Vradi02g10100, Vradi04g07080, Vradi11g04920, Vradi08g08200, Vradi0471s00010, Vradi0134s00470, Vradi07g30020, Vradi06g04040, Vradi03g04240, Vradi01g12970, Vradi01g11700, Vradi10g10270, Vradi01g13280, Vradi02g03680, Vradi02g13500, Vradi05g09160, Vradi03g07430, Vradi01g04370, Vradi01g03540, Vradi08g18520, Vradi08g07950, Vradi11g09500, Vradi05g05890,
Vradi06g03270, Vradi05g02470, Vradi0070s00390, Vradi11g10500, Vradi10g10460, Vradi11g12600, Vradi06g07620, Vradi0339s00060, Vradi05g13450, Vradi01g13880, Vradi0111s00230, Vradi0007s00500, Vradi05g08780, Vradi10g02400, Vradi08g09180, Vradi07g13470, Vradi05g03960, Vradi05g15470, Vradi06g05230, Vradi11g08600, Vradi05g12980, Vradi0161s00110, Vradi01g00560, Vradi11g05610, Vradi0051s00640,
Vradi0187s00070, Vradi05g15210, Vradi07g17600, Vradi10g07890, Vradi09g09820, Vradi05g01450, Vradi11g07790, Vradi07g08570, Vradi0051s00380, Vradi11g11830, Vradi07g08380, Vradi06g11560, Vradi0134s00560, Vradi0154s00320, Vradi01g14580, Vradi11g04520, Vradi08g03100, Vradi07g06480, Vradi05g09380, Vradi08g22020, Vradi05g20140, Vradi11g05350, Vradi07g09170, Vradi06g04270, Vradi10g12570,
Vradi11g04700, Vradi01g00420, Vradi0111s00370, Vradi10g11350, Vradi01g06780, Vradi07g30690, Vradi0070s00420, Vradi09g06740, Vradi01g09590, Vradi01g06420, Vradi07g10520, Vradi0221s00120, Vradi08g15970, Vradi0155s00010, Vradi0023s00660, Vradi07g30630, Vradi05g00440, Vradi08g22060, Vradi02g09570, Vradi0048s00400, Vradi08g11470, Vradi05g21570, Vradi07g01550, Vradi09g05100, Vradi03g01650,
Vradi08g10980, Vradi0154s00070, Vradi08g09970, Vradi07g10790, Vradi10g10710, Vradi07g04870, Vradi10g00510, Vradi11g05380, Vradi08g22960, Vradi05g21170, Vradi01g02590, Vradi05g02140, Vradi0073s00270, Vradi07g24840, Vradi01g01180, Vradi11g07710, Vradi0048s00870, Vradi06g09450, Vradi07g03030, Vradi01g08300, Vradi05g00300, Vradi10g06420, Vradi07g03150, Vradi06g15530, Vradi01g04440,
Vradi0282s00080, Vradi05g06380, Vradi10g11290, Vradi0146s00020, Vradi02g09000, Vradi03g01180, Vradi11g10390, Vradi09g01670, Vradi02g02750, Vradi08g04580, Vradi04g01700, Vradi0321s00020, Vradi0239s00050, Vradi05g08360, Vradi07g27310, Vradi08g20730, Vradi07g19830, Vradi0083s00940, Vradi08g23020, Vradi0320s00070, Vradi04g02910, Vradi07g08200, Vradi03g05670, Vradi11g02660, Vradi02g02090,
Vradi02g03420, Vradi05g21630, Vradi0007s00840, Vradi04g04500, Vradi0043s00510, Vradi07g02880, Vradi11g07900, Vradi07g24460, Vradi07g30200, Vradi09g08640, Vradi11g07730, Vradi11g12010, Vradi06g02440, Vradi07g14700, Vradi05g15890, Vradi11g06800, Vradi08g11430, Vradi10g07240, Vradi11g05730, Vradi0276s00020, Vradi0399s00030, Vradi0275s00100, Vradi01g06440, Vradi06g06110, Vradi08g05000,
Vradi09g03010, Vradi02g12740, Vradi0223s00360, Vradi01g12610, Vradi09g00550, Vradi10g07200, Vradi08g03620, Vradi0215s00050, Vradi07g23540, Vradi11g08130, Vradi02g09270, Vradi02g03160, Vradi01g12140, Vradi05g04260, Vradi10g05080, Vradi0410s00020, Vradi0158s00550, Vradi09g07570, Vradi0288s00020, Vradi01g05160, Vradi0421s00130, Vradi0184s00030, Vradi02g07270, Vradi0160s00330, Vradi10g10830,
Vradi04g05390, Vradi02g09700, Vradi07g17370, Vradi05g00860, Vradi0146s00230, Vradi08g21340, Vradi09g02910, Vradi06g05600, Vradi0111s00310, Vradi01g07700, Vradi0406s00010, Vradi04g00970, Vradi05g21740, Vradi08g22730, Vradi0264s00090, Vradi08g03020, Vradi10g07330, Vradi07g23520, Vradi06g11830, Vradi08g13740, Vradi0161s00100, Vradi0215s00010, Vradi0023s00980, Vradi03g01940, AUX22D,
Vradi08g22140, Vradi0153s00250, Vradi06g07220, Vradi08g05700, Vradi0223s00130, Vradi07g18490, Vradi05g22510, Vradi09g03790, Vradi08g04170, Vradi08g21080, Vradi08g01300, Vradi08g00570, Vradi05g17580, Vradi01g03630, Vradi10g07900, Vradi01g13610, Vradi11g08050, Vradi06g16040, Vradi05g18820, Vradi03g07090, Vradi05g10540, Vradi08g04180, Vradi06g07600, Vradi0043s00760, Vradi0322s00100,
Vradi08g00580, Vradi05g17760, Vradi04g08620, Vradi08g12360, Vradi10g12210, Vradi11g00760, Vradi07g00590, Vradi01g02480, Vradi02g02710, Vradi07g05490, Vradi11g02840, Vradi07g04780, Vradi0332s00180, Vradi08g16250, Vradi0007s02290, Vradi10g00020, Vradi01g04570, Vradi07g19010, Vradi0086s00550, Vradi10g09050, Vradi02g08660, Vradi11g00930, Vradi09g07690, Vradi07g24260, Vradi07g21560,
Vradi10g11210, Vradi0023s00420, Vradi0161s00120, Vradi02g10620, Vradi05g23160, Vradi07g07090, Vradi05g10740, Vradi05g13940, Vradi02g13530, Vradi07g25940, Vradi08g13270, Vradi11g06470, Vradi05g22900, Vradi05g15230, Vradi06g03970, Vradi08g05430, Vradi07g01540, Vradi08g02270, Vradi06g13930, Vradi04g02610, Vradi05g02710, Vradi10g07920, Vradi05g08930, Vradi07g29040, Vradi07g15770,
Vradi06g15690, Vradi0390s00060, Vradi0007s01130, Vradi11g00780, Vradi07g01480, Vradi10g10100, Vradi06g07770, Vradi05g14840, Vradi11g07460, Vradi05g07220, Vradi07g07240, Vradi11g02590, Vradi05g15830, Vradi02g12690, Vradi03g06870, Vradi10g12920, Vradi0023s00320, Vradi07g05470, Vradi07g20100, Vradi06g10820, Vradi08g16460, Vradi03g01310
